Thermus sp. NEB1569

Carbohydrate-active enzymes of this genome, by CAZy family (locus or protein name [GenBank protein]).
Taxonomy ID: 2918899
Lineage: cellular organisms; Bacteria; Thermotogati; Deinococcota; Deinococci; Thermales; Thermaceae; Thermus; unclassified Thermus
Glycoside Hydrolases (GH) in 14 proteins; GlycosylTransferases (GT) in 18 proteins; Carbohydrate Esterases (CE) in 3 proteins; Carbohydrate-Binding Modules (CBM) in 4 proteins

GH2
  MI302_08915 [ULR40235.1]
GH13
  MI302_01380 [ULR40957.1]
  MI302_09065 [ULR40263.1]
  MI302_02180 [ULR41100.1]
GH23
  MI302_00250 [ULR39738.1]
  MI302_09665 [ULR40370.1]
GH36
  MI302_08880 [ULR40228.1]
GH42
  MI302_08885 [ULR40229.1]
GH57
  MI302_11140 [ULR40634.1]
GH63
  MI302_04840 [ULR41593.1]
GH77
  MI302_04770 (MalQ) [ULR41579.1]
GHnc
  MI302_02750 [ULR41202.1]
GT2
  MI302_07820 [ULR40038.1]
  MI302_07260 [ULR39938.1]
  MI302_06625 [ULR39819.1]
  MI302_09280 (fragment) [ULR40300.1]
GT4
  MI302_06610 [ULR39816.1]
  MI302_06620 [ULR39818.1]
  MI302_06615 [ULR39817.1]
  MI302_10670 [ULR40548.1]
  MI302_10690 [ULR40552.1]
  MI302_10700 [ULR40554.1]
  MI302_05715 (BshA) [ULR41755.1]
GT5
  MI302_02680 [ULR41192.1]
GT26
  MI302_03875 [ULR41416.1]
GT28
  MI302_07185 [ULR39923.1]
GT35
  MI302_07480 (GlgP) [ULR39976.1]
GT51
  MI302_07535 [ULR39986.1]
GT119
  MI302_04475 (RodA) [ULR41526.1]
  MI302_07180 [ULR39922.1]
CE4
  MI302_06635 [ULR39821.1]
CE9
  MI302_06060 (NagA) [ULR41813.1]
CE14
  MI302_05005 (Bshb1) [ULR41625.1]
CBM48+GH13
  MI302_06065 [ULR41814.1]
CBM50+CBM50
  MI302_11100 [ULR40627.1]
CBM50+CBM50+CBM50
  MI302_07710 [ULR40019.1]
CBM50+GHnc
  MI302_07735 [ULR40023.1]